Trehalose biosynthesis in Leifsonia tongyongensis

Class: Glycan biosynthesis. Proteins placed by automatic annotation (unreviewed entries).

Member: alpha,alpha-trehalose-phosphate synthase (UDP-forming) (EC 2.4.1.15). Genes: otsA (G3T36_12910, A0A6L9XZN1)
  D-glucose 6-phosphate + UDP-alpha-D-glucose = alpha,alpha-trehalose 6-phosphate + UDP + H(+) [RHEA:18889]
Member: trehalose-phosphatase (EC 3.1.3.12). Genes: otsB (G3T36_12905, A0A6L9XZQ8)
  alpha,alpha-trehalose 6-phosphate + H2O = alpha,alpha-trehalose + phosphate [RHEA:23420]
